Purine and Pyrimidine Biosynthesis in Pedobacter agri PB92
Subsystem of EMBL GEMs Pedobacter agri PB92, a genome-scale metabolic model of Pedobacter agri PB92. It holds 22 reactions and 19 genes.
The model file names no subsystems; reactions are grouped by the subsystem or pathway that their identifiers have in BiGG, VMH, KEGG or MetaCyc, so a group may be only a fragment of its pathway.

- L-Aspartate + GTP + IMP → N6-(1,2-Dicarboxyethyl)-AMP + GDP + 2 H+ + Phosphate in the cytosol. Adenylosuccinate synthase (EC 6.3.4.4), encoded by OQZ29_RS18975.
- N6-(1,2-Dicarboxyethyl)-AMP ⇌ AMP + Fumarate in the cytosol. Adenylsuccinate lyase (EC 4.3.2.2), encoded by WP_010601946.1.
- (S)-2-[5-Amino-1-(5-phospho-D-ribosyl)imidazole-4-carboxamido]succinate ⇌ 5-Amino-1-(5-Phospho-D-ribosyl)imidazole-4-carboxamide + Fumarate in the cytosol. Adenylosuccinate lyase (EC 4.3.2.2), encoded by WP_010601946.1.
- 10-Formyltetrahydrofolate + 5-Amino-1-(5-Phospho-D-ribosyl)imidazole-4-carboxamide ⇌ 5-Formamido-1-(5-phospho-D-ribosyl)imidazole-4-carboxamide + 5,6,7,8-Tetrahydrofolate in the cytosol. Phosphoribosylaminoimidazolecarboxamide formyltransferase (EC 2.1.2.3), encoded by purH.
- H2O + IMP ⇌ 5-Formamido-1-(5-phospho-D-ribosyl)imidazole-4-carboxamide in the cytosol. IMP cyclohydrolase (EC 3.5.4.10), encoded by purH.
- 10-Formyltetrahydrofolate + N1-(5-Phospho-D-ribosyl)glycinamide ⇌ N2-Formyl-N1-(5-phospho-D-ribosyl)glycinamide + H+ + 5,6,7,8-Tetrahydrofolate in the cytosol. Phosphoribosylglycinamide formyltransferase (EC 2.1.2.2), encoded by purN.
- ATP + N2-Formyl-N1-(5-phospho-D-ribosyl)glycinamide + L-Glutamine + H2O → ADP + 2-(Formamido)-N1-(5-phospho-D-ribosyl)acetamidine + L-Glutamate + H+ + Phosphate in the cytosol. Phosphoribosylformylglycinamidine synthase (EC 6.3.5.3), encoded by OQZ29_RS05205 or purL.
- ATP + 2-(Formamido)-N1-(5-phospho-D-ribosyl)acetamidine → ADP + 5-amino-1-(5-phospho-D-ribosyl)imidazole + 2 H+ + Phosphate in the cytosol. Phosphoribosylaminoimidazole synthase (EC 6.3.3.1), encoded by OQZ29_RS00280 or purD.
- L-Aspartate + Carbamoyl phosphate → N-Carbamoyl-L-aspartate + H+ + Phosphate in the cytosol. Aspartate carbamoyltransferase (EC 2.1.3.2), encoded by WP_086003388.1.
- (S)-Dihydroorotate + H2O ⇌ N-Carbamoyl-L-aspartate + H+ in the cytosol. Dihydroorotase (EC 3.5.2.3), encoded by OQZ29_RS01200 or OQZ29_RS18610.
- (S)-Dihydroorotate + Ubiquinone-8 → Orotate + Ubiquinol-8 in the cytosol. Dihydoorotic acid dehydrogenase (quinone8), encoded by OQZ29_RS01440.
- Orotidine 5'-phosphate + Diphosphate ⇌ Orotate + 5-Phospho-alpha-D-ribose 1-diphosphate in the cytosol. Orotate phosphoribosyltransferase (EC 2.4.2.10), encoded by pyrE.
- L-Glutamine + H2O + 5-Phospho-alpha-D-ribose 1-diphosphate → L-Glutamate + Diphosphate + 5-Phospho-beta-D-ribosylamine in the cytosol. Glutamine phosphoribosyldiphosphate amidotransferase (EC 2.4.2.14), encoded by WP_010602615.1.
- ATP + Glycine + 5-Phospho-beta-D-ribosylamine ⇌ ADP + N1-(5-Phospho-D-ribosyl)glycinamide + H+ + Phosphate in the cytosol. Phosphoribosylglycinamide synthase (EC 6.3.4.13), encoded by purD.
- (S)-Dihydroorotate + Menaquinone 8 → Menaquinol 8 + Orotate in the cytosol. Dihydroorotic acid (menaquinone-8), encoded by OQZ29_RS01440.
- (S)-Dihydroorotate + O2 → Hydrogen peroxide + Orotate in the cytosol. Dihydoorotic acid dehydrogenase  irreversible (EC 1.3.99.11), encoded by OQZ29_RS01440.
- H2O + IMP + Nicotinamide adenine dinucleotide → H+ + Nicotinamide adenine dinucleotide - reduced + Xanthosine 5'-phosphate in the cytosol. IMP dehydrogenase (EC 1.1.1.205), encoded by guaB.
- ATP + Ammonium + Xanthosine 5'-phosphate → AMP + GMP + 2 H+ + Diphosphate in the cytosol. GMP synthase (EC 6.3.5.2), encoded by guaA.
- DATP + GMP ⇌ DADP + GDP in the cytosol. Guanylate kinase  GMPdATP (EC 2.7.4.8), encoded by gmk.
- ATP + L-Glutamine + H2O + Xanthosine 5'-phosphate → AMP + L-Glutamate + GMP + 2 H+ + Diphosphate in the cytosol. GMP synthase (EC 6.3.5.2), encoded by guaA.
- H+ + Orotidine 5'-phosphate → CO2 + UMP in the cytosol. Orotidine-5'-phosphate decarboxylase (EC 4.1.1.23), encoded by pyrF.
- 5-amino-1-(5-phospho-D-ribosyl)imidazole-4-carboxylate + L-Aspartate + ATP → (S)-2-[5-Amino-1-(5-phospho-D-ribosyl)imidazole-4-carboxamido]succinate + ADP + H+ + Phosphate in the cytosol. Phosphoribosylaminoimidazolesuccinocarboxamide synthase (EC 6.3.2.6), encoded by OQZ29_RS12020.